Organism: Solanum lycopersicum
Source: MapMan bin assignment (MapMan store resource 539)

Genes assigned to this bin (3):
- LOC101243974 (sucrose nonfermenting 4-like protein)
- LOC101245800 (sucrose nonfermenting 4-like protein)
- LOC101267445 (sucrose nonfermenting 4-like protein)

MapMan bin: Protein modification > phosphorylation > CAMK protein kinase superfamily > SNF1-related SnRK1 kinase complex > regulatory subunit betagamma
Identifier: 18.4.5.1.4
Parent bin: Protein modification > phosphorylation > CAMK protein kinase superfamily > SNF1-related SnRK1 kinase complex
